One subsystem of Path2Models BMID000000140658, a genome-scale metabolic model of Plasmodium vivax (strain Salvador I): 17 reactions and 13 genes.
The model assigns no subsystems; reactions are grouped by the KEGG pathway of their KEGG reaction, so a group may be only a fragment of its pathway. Arrows are two-way because the pipeline did not curate directions.

1. 6-phospho-D-gluconate:NADP+ 2-oxidoreductase (decarboxylating), EC 1.1.1.-, 1.1.1.44
   CO(2) + D-ribulose 5-phosphate(2-) + NADPH ⇌ 6-phosphonatooxy-D-gluconate + NADP(+)  (intracellular)
   Genes: PVX_117745

2. D-glucose-6-phosphate:NADP+ 1-oxidoreductase, EC 1.1.1.49
   H(+) + 6-O-phosphono-D-glucono-1,5-lactone + NADPH ⇌ NADP(+) + beta-D-glucose 6-phosphate(2-)  (intracellular)
   Genes: PVX_117790

3. Isocitrate:NADP+ oxidoreductase (decarboxylating), EC 1.1.1.42
   CO(2) + 2-oxoglutarate + NADPH ⇌ NADP(+) + isocitrate(3-)  (intracellular)
   Genes: PVX_083185

4. glutathione:NADP+ oxidoreductase, EC 1.6.4.2, 1.8.1.7
   H(+) + glutathione disulfide(2-) + NADPH ⇌ NADP(+) + 2 glutathione  (intracellular)
   Genes: PVX_085490

5. glutathione:hydrogen-peroxide oxidoreductase, EC 1.11.1.9
   hydrogen peroxide + 2 glutathione ⇌ glutathione disulfide(2-) + 2 H2O  (intracellular)
   Genes: PVX_084630

6. gamma-L-glutamyl-L-cysteine:glycine ligase (ADP-forming), EC 6.3.2.3
   H(+) + glutathione + ADP + phosphate ⇌ glycine + ATP + L-gamma-glutamyl-L-cysteinate(1-)  (intracellular)
   Genes: PVX_080630

7. L-glutamate:L-cysteine gamma-ligase (ADP-forming), EC 6.3.2.2
   H(+) + L-gamma-glutamyl-L-cysteinate(1-) + ADP + phosphate ⇌ ATP + L-cysteine zwitterion + L-glutamate  (intracellular)
   Genes: PVX_099360

8. L-cysteinylglycine dipeptidase, EC 3.4.11.1, 3.4.11.2, 3.4.11.23, 3.4.13.-, 3.4.13.18, 3.4.13.3
   H2O + L-cysteinylglycine ⇌ glycine + L-cysteine zwitterion  (intracellular)
   Genes: PVX_118180

9. R04951, EC 3.4.11.1, 3.4.11.2, 3.4.11.23, 3.4.13.-
   H2O + R-S-Cysteinylglycine ⇌ S-alkyl-L-cysteine + glycine  (intracellular)
   Genes: PVX_118180

10. RX:glutathione R-transferase, EC 2.5.1.18
   hexyl group + R-S-Glutathione ⇌ glutathione + RX  (intracellular)
   Genes: PVX_085515

11. trypanathione:NADP+ oxidoreductase, EC 1.8.1.12
   H(+) + trypanothione disulfide(1+) + NADPH ⇌ trypanothione(1+) + NADP(+)  (intracellular)
   Genes: PVX_084685 or PVX_086155 or PVX_095010

12. 2'-deoxyribonucleoside-diphosphate:trypanothione-disulfide 2'-oxidoreductase, EC 1.17.4.1
   H2O + 2'-deoxyribonucleoside diphosphate + trypanothione disulfide(1+) ⇌ trypanothione(1+) + ribonucleoside diphosphate  (intracellular)
   Genes: PVX_084685 or PVX_086155 or PVX_095010

13. trypanothione:hydroperoxide oxidoreductase, EC 1.11.1.15
   H2O + trypanothione disulfide(1+) + a primary alcohol ⇌ trypanothione(1+) + alkyl hydroperoxide  (intracellular)
   Genes: PVX_084685 or PVX_086155 or PVX_095010

14. 2'-deoxyribonucleoside-diphosphate:tryparedoxin-disulfide 2'-oxidoreductase, EC 1.17.4.1
   H2O + 2'-deoxyribonucleoside diphosphate + Tryparedoxin disulfide ⇌ ribonucleoside diphosphate + Tryparedoxin  (intracellular)
   Genes: PVX_084685 or PVX_086155 or PVX_095010

15. S-adenosylmethioninamine:spermidine 3-aminopropyltransferase, EC 2.5.1.16, 2.5.1.22
   H(+) + 5'-S-methyl-5'-thioadenosine + spermine(4+) ⇌ spermidine(3+) + S-adenosylmethioninaminium  (intracellular)
   Genes: PVX_092065

16. S-adenosylmethioninamine:putrescine 3-aminopropyltransferase, EC 2.5.1.16
   H(+) + spermidine(3+) + 5'-S-methyl-5'-thioadenosine ⇌ putrescine + S-adenosylmethioninaminium  (intracellular)
   Genes: PVX_092065

17. S-adenosylmethioninamine:cadaverine 3-aminopropyltransferase, EC 2.5.1.16
   H(+) + 5'-S-methyl-5'-thioadenosine + aminopropylcadaverine ⇌ S-adenosylmethioninaminium + cadaverine  (intracellular)
   Genes: PVX_092065

Subsystem: Glutathione metabolism